# Protein modification > targeting peptide maturation > plastid > stromal processing peptidase (SPP)

Organism: Hordeum vulgare
Source: MapMan bin assignment (PLAZA 5.0)

Genes assigned to this bin (1):
- Horvu_MOREX_7H01G550900

Identifier: 18.11.3.5
Parent bin: Protein modification > targeting peptide maturation > plastid
